Organism: Prunus mume
Source: PlantRegMap
Method: promoter motif matches that lie in conserved elements or pass the FunTFBS conservation filter

Targets with a functional binding site (FunTFBS) (45):
LOC103343899, LOC103325028, LOC103342409, LOC103334420, LOC103335085, LOC103323279, LOC103319836, LOC103335252, LOC103321178, LOC103319835, LOC103326205, LOC103338922, LOC103340004, LOC103328874, LOC103343421, LOC103320813, LOC103324238, LOC103324753, LOC103343494, LOC103337383, LOC107881239, LOC103335150, LOC103324943, LOC103318794, LOC103333884,
LOC103321754, LOC103324517, LOC103324895, LOC103324974, LOC103324833, LOC103338510, LOC103322164, LOC103324516, LOC103333192, LOC103322823, LOC103341582, LOC103324950, LOC103319849, LOC103322486, LOC103325000, LOC103335335, LOC103326412, LOC103341599, LOC103336585, LOC103341235

Targets with a motif in a conserved element (126):
LOC107881884, LOC103335924, LOC103320092, LOC103341189, LOC103323026, LOC103333148, LOC103344509, LOC103323222, LOC103330242, LOC103339615, LOC103334279, LOC103328334, LOC103331618, LOC103320378, LOC103318733, LOC103338873, LOC103321176, LOC103326525, LOC103336478, LOC103326984, LOC103341472, LOC103331814, LOC103333402, LOC107881222, LOC103340411,
LOC103324441, LOC103333047, LOC103319523, LOC103318680, LOC103340875, LOC103323970, LOC103320734, LOC103330564, LOC103338350, LOC103322306, LOC103324715, LOC103320220, LOC103325151, LOC103320009, LOC103322284, LOC103340194, LOC103330094, LOC103328132, LOC107880523, LOC103344646, LOC103320780, LOC103337272, LOC103321369, LOC103337777, LOC103340192,
LOC103342663, LOC103332828, trnV-UAC, LOC103331525, LOC103325050, LOC103328730, LOC103333959, LOC103328188, LOC103325055, LOC103319418, LOC103323253, LOC103325701, LOC103336915, LOC103320860, TRNAG-CCC, LOC103334382, LOC103343419, LOC103322192, LOC103326475, trnH-GUG, LOC103322581, LOC103328426, LOC103322236, LOC103325182, LOC103326417,
LOC103324443, LOC103337822, LOC103322710, trnM-CAU, LOC103329002, LOC103334032, LOC103341510, LOC103332831, LOC103335364, LOC103325217, LOC103338934, LOC103338329, LOC103338415, TRNAK-UUU, LOC103333149, LOC103333841, LOC103330610, LOC103322190, LOC107880645, LOC103333644, LOC103332399, LOC103334112, LOC103320370, LOC103332832, LOC103328737,
LOC103319482, LOC103323128, LOC103331933, LOC103342662, LOC103323647, LOC103334745, LOC103334165, LOC103338302, LOC107880152, LOC103340056, LOC103324268, LOC103329889, LOC103340204, LOC103332295, LOC103337817, LOC103343203, LOC103327465, LOC103340882, LOC103320254, LOC103331205, LOC103326844, LOC103338841, LOC103320104, LOC103329683, LOC103326762,
LOC103321086

Regulon: LOC103329002 targets
Product: protein FAR-RED ELONGATED HYPOCOTYL 3
